Fabp1
Organism: Rattus norvegicus (translated from human by orthology)
Identifier: P02692
Protein name: Fatty acid-binding protein, liver

Regulation collected from pathway and interaction resources:
- Ppara (Peroxisome proliferator-activated receptor alpha) inhibits Fabp1 [HPRD, SPIKE, Wang; PMID 11226238, 16189514]
- Signalling regulators without a cited paper, each activates Fabp1: A0A0G2QBZ5, A0A8I6APA0, A6J320, A6JL20, Cited2, Crebbp, Egfr, Ep300, Med1, Ppargc1a, Rxra, Rxrg [Wang]
- Signalling regulators without a cited paper, each inhibits Fabp1: A6HJ62, Jun, Rela, Sp1, Stat5b [Wang]
- Ppara (Peroxisome proliferator-activated receptor alpha) induces transcription of Fabp1 [ExTRI, KEGG, NTNU.Curated, RegNetwork, TRED, DoRothEA confidence A; PMID 11284737, 12479582, 15337740, 19710929, 23318274, 9276450]
- Foxa1 induces transcription of Fabp1 [ENCODE-proximal, ExTRI, NTNU.Curated, PAZAR, DoRothEA confidence D; PMID 23318274]
- Ppargc1b (Peroxisome proliferator-activated receptor gamma coactivator 1-beta) induces transcription of Fabp1 [NTNU.Curated; PMID 16950764]
- Rxra induces transcription of Fabp1 [ENCODE-proximal, ExTRI, NTNU.Curated; PMID 16950764]